A KEGG organism pathway
Organism: Echinops telfairi (small Madagascar hedgehog) (Eukaryotes > Animals > Mammals > other Eutheria)
The steps and any description are KEGG's general ones. This genome's genes are matched to them by orthology.

Interactions and regulation (reference wiring, genes placed by orthology)
- Key: -> activation, -| inhibition, => induced expression, =| repressed expression, --- binding, -+- dissociation, ..> indirect effect, -/- lost interaction, ... state change.
- EGF group (EGF, PDGFA, PDGFB, PDGFC, PDGFD) -> EGFR/PDGFRA/PDGFRB
- EGFR/PDGFRA/PDGFRB -> GRB2; PIK3CD group (PIK3CD, PIK3CA, PIK3CB, PIK3R1, PIK3R2, 101657368 [PIK3R1_2_3])
- GRB2 -> SOS2/SOS1
- SOS2/SOS1 -> HRAS group (HRAS, KRAS, NRAS, 101649328 [NRAS])
- HRAS group -> RAF1; RALGDS
- HRAS group -> PLD1/PLD2; PLCG1 (indirect effect)
- RAF1 -> PLD1/PLD2; CHKB/CHKA (indirect effect)
- RAF1 -> MAP2K1/MAP2K2 (phosphorylation)
- MAP2K1/MAP2K2 -> MAPK3/MAPK1 (phosphorylation)
- MAPK3/MAPK1 -| PCYT1B/PCYT1A (phosphorylation)
- MAPK3/MAPK1 => PLA2G4E group (PLA2G4E, PLA2G4D, PLA2G4F, PLA2G4A)
- RALGDS -> MAPK8/MAPK9/MAPK10
- RALGDS -> PLD1/PLD2; CHKB/CHKA (indirect effect)
- MAPK8/MAPK9/MAPK10 -| PCYT1B/PCYT1A (phosphorylation)
- MAPK8/MAPK9/MAPK10 => PLA2G4E group
- PIK3CD group -> Phosphatidylinositol-3,4,5-trisphosphate
- PIK3CD group -> CHKB/CHKA; PLD1/PLD2 (indirect effect)
- Phosphatidylinositol-3,4,5-trisphosphate -> PDPK1
- PDPK1 -> AKT2/AKT1/AKT3
- AKT2/AKT1/AKT3 -| TSC1/TSC2 (phosphorylation)
- RHEB -> MTOR
- MTOR -> RPS6KB2/RPS6KB1 (phosphorylation)
- MTOR -| EIF4EBP1/101645648 [EIF4EBP1] (phosphorylation)
- SP1 -> SLC5A7 group (SLC5A7, SLC44A1, SLC44A4, SLC44A5, SLC44A2, SLC44A3, SLC22A2, SLC22A3, SLC22A5, 101641191 [SLC22A1], 101652870 [SLC22A4_5_21]) (indirect effect)
- HIF1A -> CHKB/CHKA (indirect effect)
- Phosphatidate -> RAF1; MTOR; PIP5K1C/PIP5K1B/PIP5K1A; RAC1/RAC2/RAC3
- RAC1/RAC2/RAC3 -> WASF1/WASF2/WASF3 (indirect effect)
- PIP5K1C/PIP5K1B/PIP5K1A -> WAS (indirect effect)
- JUN/FOS -> CHKB/CHKA (indirect effect)
- SP1 -> PLD1/PLD2 (indirect effect)
- SP1 -> PCYT1B/PCYT1A (indirect effect)
- Diacylglycerol -> PRKCA/PRKCB/PRKCG

Genes
- PIP5K1C (101658099): phosphatidylinositol 4-phosphate 5-kinase type-1 gamma [K00889; EC 2.7.1.68]
- PIP5K1B (101661139): phosphatidylinositol 4-phosphate 5-kinase type-1 beta [K00889; EC 2.7.1.68]
- PIP5K1A (101663584): phosphatidylinositol 4-phosphate 5-kinase type-1 alpha isoform X1 [K00889; EC 2.7.1.68]
- DGKZ (101640288): diacylglycerol kinase zeta isoform X3 [K00901; EC 2.7.1.107]
- DGKG (101643023): diacylglycerol kinase gamma isoform X1 [K00901; EC 2.7.1.107]
- DGKQ (101649242): diacylglycerol kinase theta [K00901; EC 2.7.1.107]
- DGKI (101653249): LOW QUALITY PROTEIN: diacylglycerol kinase iota [K00901; EC 2.7.1.107]
- DGKD (101656156): diacylglycerol kinase delta isoform X1 [K00901; EC 2.7.1.107]
- DGKH (101657626): diacylglycerol kinase eta [K00901; EC 2.7.1.107]
- DGKB (101658249): diacylglycerol kinase beta isoform X1 [K00901; EC 2.7.1.107]
- DGKK (101658286): diacylglycerol kinase kappa [K00901; EC 2.7.1.107]
- DGKA (101664107): diacylglycerol kinase alpha [K00901; EC 2.7.1.107]
- DGKE (101664338): diacylglycerol kinase epsilon [K00901; EC 2.7.1.107]
- PIK3CD (101640675): phosphatidylinositol 4,5-bisphosphate 3-kinase catalytic subunit delta isoform [K00922; EC 2.7.1.153]
- PIK3CA (101641853): phosphatidylinositol 4,5-bisphosphate 3-kinase catalytic subunit alpha isoform [K00922; EC 2.7.1.153]
- PIK3CB (101654217): phosphatidylinositol 4,5-bisphosphate 3-kinase catalytic subunit beta isoform [K00922; EC 2.7.1.153]
- PCYT1B (101642170): choline-phosphate cytidylyltransferase B isoform X1 [K00968; EC 2.7.7.15]
- PCYT1A (101653495): choline-phosphate cytidylyltransferase A [K00968; EC 2.7.7.15]
- CHPT1 (101645911): cholinephosphotransferase 1 [K00994; EC 2.7.8.2]
- PLPP1 (101648040): phospholipid phosphatase 1 [K01080; EC 3.1.3.4, 3.1.3.113, 3.1.3.114, 3.1.3.115]
- PLPP3 (101648435): phospholipid phosphatase 3 isoform X1 [K01080; EC 3.1.3.4, 3.1.3.113, 3.1.3.114, 3.1.3.115]
- PLPP2 (101659589): phospholipid phosphatase 2 [K01080; EC 3.1.3.4, 3.1.3.113, 3.1.3.114, 3.1.3.115]
- PLD1 (101646573): phospholipase D1 isoform X2 [K01115; EC 3.1.4.4]
- PLD2 (101662946): phospholipase D2 isoform X1 [K01115; EC 3.1.4.4]
- PLCG1 (101651012): 1-phosphatidylinositol 4,5-bisphosphate phosphodiesterase gamma-1 [K01116; EC 3.1.4.11]
- PIK3R1 (101655654): phosphatidylinositol 3-kinase regulatory subunit alpha isoform X1 [K02649]
- 101657368: phosphoinositide-3-kinase regulatory subunit alpha/beta/delta [K02649]
- PIK3R2 (101659995): phosphatidylinositol 3-kinase regulatory subunit beta [K02649]
- PRKCA (101638289): protein kinase C alpha type [K02677; EC 2.7.11.13]
- HRAS (101663997): GTPase HRas isoform X1 [K02833]
- SOS2 (101646109): son of sevenless homolog 2 [K03099]
- SOS1 (101649001): son of sevenless homolog 1 isoform X1 [K03099]
- EGF (101645300): pro-epidermal growth factor [K04357]
- PDGFA (101657212): platelet-derived growth factor subunit A [K04359]
- EGFR (101652848): epidermal growth factor receptor [K04361; EC 2.7.10.1]
- PDGFRA (101663213): platelet-derived growth factor receptor alpha [K04363; EC 2.7.10.1]
- GRB2 (101660259): growth factor receptor-bound protein 2 isoform X1 [K04364]
- RAF1 (101656360): RAF proto-oncogene serine/threonine-protein kinase isoform X3 [K04366; EC 2.7.11.1]
- MAP2K1 (101650474): dual specificity mitogen-activated protein kinase kinase 1 [K04368; EC 2.7.12.2]
- MAP2K2 (101643986): dual specificity mitogen-activated protein kinase kinase 2 [K04369; EC 2.7.12.2]
- MAPK3 (101648971): mitogen-activated protein kinase 3 [K04371; EC 2.7.11.24]
- MAPK1 (101661786): mitogen-activated protein kinase 1 [K04371; EC 2.7.11.24]
- FOS (101656124): proto-oncogene c-Fos [K04379]
- RAC1 (101644576): ras-related C3 botulinum toxin substrate 1 [K04392]
- MAPK8 (101645489): mitogen-activated protein kinase 8 isoform X1 [K04440; EC 2.7.11.24]
- MAPK9 (101653598): mitogen-activated protein kinase 9 isoform X1 [K04440; EC 2.7.11.24]
- MAPK10 (101654493): mitogen-activated protein kinase 10 isoform X1 [K04440; EC 2.7.11.24]
- JUN (101656959): transcription factor AP-1 [K04448]
- AKT2 (101643102): RAC-beta serine/threonine-protein kinase [K04456; EC 2.7.11.1]
- AKT1 (101649881): RAC-alpha serine/threonine-protein kinase [K04456; EC 2.7.11.1]
- AKT3 (101655315): RAC-gamma serine/threonine-protein kinase isoform X1 [K04456; EC 2.7.11.1]
- SP1 (101656971): transcription factor Sp1 [K04684]
- RPS6KB2 (101652873): ribosomal protein S6 kinase beta-2 [K04688; EC 2.7.11.1]
- RPS6KB1 (101653358): ribosomal protein S6 kinase beta-1 isoform X1 [K04688; EC 2.7.11.1]
- PDGFRB (101650381): platelet-derived growth factor receptor beta isoform X1 [K05089; EC 2.7.10.1]
- PDGFC (101647643): platelet-derived growth factor C [K05450]
- PDGFD (101654830): platelet-derived growth factor D isoform X1 [K05450]
- WAS (101643118): wiskott-Aldrich syndrome protein [K05747]
- WASF2 (101654813): wiskott-Aldrich syndrome protein family member 2 [K05748]
- WASF1 (101661292): wiskott-Aldrich syndrome protein family member 1 isoform X1 [K05753]
- WASF3 (101660319): wiskott-Aldrich syndrome protein family member 3 isoform X1 [K06083]
- PDPK1 (101661509): 3-phosphoinositide-dependent protein kinase 1 [K06276; EC 2.7.11.1]
- SLC44A1 (101643324): choline transporter-like protein 1 [K06515]
- MTOR (101664135): serine/threonine-protein kinase mTOR isoform X1 [K07203; EC 2.7.11.1]
- 101645648: eukaryotic translation initiation factor 4E-binding protein 1-like [K07205]
- EIF4EBP1 (101651127): eukaryotic translation initiation factor 4E-binding protein 1 [K07205]
- TSC1 (101654757): hamartin isoform X2 [K07206]
- TSC2 (101663717): tuberin isoform X1 [K07207]
- RHEB (101648247): GTP-binding protein Rheb [K07208]
- KRAS (101639926): GTPase KRas isoform X3 [K07827]
- 101649328: GTPase NRas-like [K07828]
- NRAS (101653520): GTPase NRas [K07828]
- RAC2 (101656762): ras-related C3 botulinum toxin substrate 2 [K07860]
- RAC3 (101660384): ras-related C3 botulinum toxin substrate 3 [K07861]
- 101641191: solute carrier family 22 member 1 [K08198]
- SLC22A2 (101655217): MFS transporter, OCT family, solute carrier family 22 (organic cation transporter), member 2 [K08199]
- SLC22A3 (101640260): MFS transporter, OCT family, solute carrier family 22 (organic cation transporter), member 3 [K08200]
- SLC22A5 (101652553): MFS transporter, OCT family, solute carrier family 22 (organic cation transporter), member 4/5/21 [K08202]
- 101652870: MFS transporter, OCT family, solute carrier family 22 (organic cation transporter), member 4/5/21 [K08202]
- HIF1A (101658427): hypoxia-inducible factor 1-alpha [K08268]
- RALGDS (101654227): ral guanine nucleotide dissociation stimulator [K08732]
- CHKB (101651035): choline/ethanolamine kinase [K14156; EC 2.7.1.32, 2.7.1.82]
- CHKA (101656112): choline kinase alpha isoform X1 [K14156; EC 2.7.1.32, 2.7.1.82]
- SLC5A7 (101650339): solute carrier family 5 (high affinity choline transporter), member 7 [K14387]
- SLC44A3 (101650198): solute carrier family 44 (choline transporter-like protein), member 3 [K15282]
- SLC44A4 (101643847): choline transporter-like protein 4 [K15377]
- SLC44A5 (101652255): choline transporter-like protein 5 [K15377]
- SLC44A2 (101662216): choline transporter-like protein 2 isoform X5 [K15377]
- PLA2G4E (101643951): cytosolic phospholipase A2 epsilon isoform X1 [K16342; EC 3.1.1.4]
- PLA2G4D (101644594): cytosolic phospholipase A2 delta [K16342; EC 3.1.1.4]
- PLA2G4F (101645229): cytosolic phospholipase A2 zeta [K16342; EC 3.1.1.4]
- PLA2G4A (101653474): cytosolic phospholipase A2 [K16342; EC 3.1.1.4]
- PDGFB (101642424): platelet-derived growth factor subunit B [K17386]
- GPCPD1 (101650601): glycerophosphocholine phosphodiesterase GPCPD1 isoform X1 [K18695; EC 3.1.4.2]
- PRKCB (101657103): protein kinase C beta type [K19662; EC 2.7.11.13]
- PRKCG (101651846): protein kinase C gamma type [K19663; EC 2.7.11.13]

This pathway is Choline metabolism in cancer - Echinops telfairi (small Madagascar hedgehog).
KEGG pathway etf05231
Class: Human Diseases > Cancer: overview
